# Enterobacter cloacae STN0717-60

Carbohydrate-active enzymes of this genome, by CAZy family (locus or protein name [GenBank protein]).
Taxonomy ID: 550
Lineage: cellular organisms; Bacteria; Pseudomonadati; Pseudomonadota; Gammaproteobacteria; Enterobacterales; Enterobacteriaceae; Enterobacter; complex; Enterobacter cloacae
Glycoside Hydrolases (GH) in 77 proteins; GlycosylTransferases (GT) in 47 proteins; Polysaccharide Lyases (PL) in 1 proteins; Carbohydrate Esterases (CE) in 6 proteins; Auxiliary Activitys (AA) in 1 proteins; Carbohydrate-Binding Modules (CBM) in 14 proteins

GH1
  STN0717ENT60_13930 [BBW30470.1]
  STN0717ENT60_00550 [BBW29132.1]
  STN0717ENT60_33960 [BBW32473.1]
  STN0717ENT60_35540 [BBW32631.1]
  STN0717ENT60_34970 [BBW32574.1]
  STN0717ENT60_31370 [BBW32214.1]
GH2
  STN0717ENT60_10460 (LacZ) [BBW30123.1]
  STN0717ENT60_36940 (LacZ) [BBW32771.1]
  STN0717ENT60_31060 (EbgA) [BBW32183.1]
GH3
  STN0717ENT60_18070 [BBW30884.1]
  STN0717ENT60_16770 (NagZ) [BBW30754.1]
  STN0717ENT60_29010 [BBW31978.1]
GH4
  STN0717ENT60_00200 [BBW29097.1]
  STN0717ENT60_09970 [BBW30074.1]
  STN0717ENT60_17690 [BBW30846.1]
  STN0717ENT60_31760 [BBW32253.1]
GH5
  STN0717ENT60_05620 [BBW29639.1]
GH8
  STN0717ENT60_42650 [BBW33342.1]
GH13
  STN0717ENT60_22080 [BBW31285.1]
  STN0717ENT60_05200 [BBW29597.1]
  STN0717ENT60_23620 [BBW31439.1]
  STN0717ENT60_42950 [BBW33372.1]
  STN0717ENT60_35260 [BBW32603.1]
  STN0717ENT60_27210 [BBW31798.1]
GH18
  STN0717ENT60_17290 [BBW30806.1]
GH18+CBM5+CBM5
  STN0717ENT60_14680 [BBW30545.1]
GH19
  STN0717ENT60_26150 [BBW31692.1]
GH19+CBM73
  STN0717ENT60_14700 [BBW30547.1]
GH20
  STN0717ENT60_05240 [BBW29601.1]
GH23
  STN0717ENT60_06530 [BBW29730.1]
  STN0717ENT60_14690 [BBW30546.1]
  STN0717ENT60_25100 (EmtA) [BBW31587.1]
  STN0717ENT60_32030 (MltF) [BBW32280.1]
  STN0717ENT60_36180 (MltC) [BBW32695.1]
GH23+CBM50+CBM50
  STN0717ENT60_08800 [BBW29957.1]
GH24
  STN0717ENT60_43930 [BBW33470.1]
  STN0717ENT60_42520 (fragment) [BBW33329.1]
  STN0717ENT60_32620 [BBW32339.1]
GH28
  STN0717ENT60_21980 [BBW31275.1]
GH31
  STN0717ENT60_17180 [BBW30795.1]
  STN0717ENT60_13980 [BBW30475.1]
  STN0717ENT60_01160 [BBW29193.1]
  STN0717ENT60_44590 [BBW33536.1]
GH32
  STN0717ENT60_22260 [BBW31303.1]
GH36
  STN0717ENT60_38900 [BBW32967.1]
  STN0717ENT60_44310 [BBW33508.1]
GH37
  STN0717ENT60_25070 (TreA) [BBW31584.1]
  STN0717ENT60_42490 (TreF) [BBW33326.1]
GH38
  STN0717ENT60_05160 [BBW29593.1]
  STN0717ENT60_12980 [BBW30375.1]
GH43
  STN0717ENT60_07560 [BBW29833.1]
GH43+CBM91
  STN0717ENT60_05390 [BBW29616.1]
GH63
  STN0717ENT60_31100 [BBW32187.1]
GH65
  STN0717ENT60_23550 [BBW31432.1]
GH73
  STN0717ENT60_16500 (FlgJ) [BBW30727.1]
  STN0717ENT60_42940 [BBW33371.1]
GH77
  STN0717ENT60_41360 [BBW33213.1]
GH88
  STN0717ENT60_12840 [BBW30361.1]
  STN0717ENT60_37170 [BBW32794.1]
GH102
  STN0717ENT60_34740 [BBW32551.1]
GH103
  STN0717ENT60_33800 [BBW32457.1]
GH104
  STN0717ENT60_37800 [BBW32857.1]
GH105
  STN0717ENT60_26580 [BBW31735.1]
GH108
  STN0717ENT60_19600 [BBW31037.1]
GH127
  STN0717ENT60_43090 [BBW33386.1]
GH154
  STN0717ENT60_12820 [BBW30359.1]
  STN0717ENT60_37190 [BBW32796.1]
GH186
  STN0717ENT60_16120 (MdoG) [BBW30689.1]
  STN0717ENT60_21430 (MdoD) [BBW31220.1]
GHnc
  STN0717ENT60_00260 [BBW29103.1]
  STN0717ENT60_16670 [BBW30744.1]
GT1
  STN0717ENT60_13890 (IroB) [BBW30466.1]
GT2
  STN0717ENT60_01470 [BBW29224.1]
  STN0717ENT60_01620 [BBW29239.1]
  STN0717ENT60_16130 (MdoH) [BBW30690.1]
  STN0717ENT60_19860 (GtrB) [BBW31063.1]
  STN0717ENT60_01530 [BBW29230.1]
  STN0717ENT60_01450 [BBW29222.1]
  STN0717ENT60_33250 (GtrB) [BBW32402.1]
  STN0717ENT60_28380 (WcaA) [BBW31915.1]
  STN0717ENT60_42100 (ArnC) [BBW33287.1]
  STN0717ENT60_42670 [BBW33344.1]
  STN0717ENT60_28340 (WcaE) [BBW31911.1]
  STN0717ENT60_36400 (PgaC) [BBW32717.1]
  STN0717ENT60_41950 [BBW33272.1]
GT4
  STN0717ENT60_01610 [BBW29238.1]
  STN0717ENT60_01490 [BBW29226.1]
  STN0717ENT60_01480 [BBW29225.1]
  STN0717ENT60_28140 (RfaG) [BBW31891.1]
  STN0717ENT60_28290 (WcaI) [BBW31906.1]
  STN0717ENT60_28160 [BBW31893.1]
  STN0717ENT60_28170 [BBW31894.1]
  STN0717ENT60_28230 (WcaL) [BBW31900.1]
  STN0717ENT60_28130 [BBW31890.1]
GT5
  STN0717ENT60_41440 (GlgA) [BBW33221.1]
GT9
  STN0717ENT60_01550 [BBW29232.1]
  STN0717ENT60_01500 [BBW29227.1]
  STN0717ENT60_01560 [BBW29233.1]
GT17
  STN0717ENT60_20620 [BBW31139.1]
GT19
  STN0717ENT60_08560 (LpxB) [BBW29933.1]
GT20
  STN0717ENT60_26830 (OtsA) [BBW31760.1]
GT26
  STN0717ENT60_01860 (WecG) [BBW29263.1]
GT28
  STN0717ENT60_07360 (MurG) [BBW29813.1]
GT30
  STN0717ENT60_01460 [BBW29223.1]
GT35
  STN0717ENT60_41430 [BBW33220.1]
  STN0717ENT60_41370 [BBW33214.1]
GT51
  STN0717ENT60_08210 [BBW29898.1]
  STN0717ENT60_31730 [BBW32250.1]
  STN0717ENT60_39530 (MtgA) [BBW33030.1]
  STN0717ENT60_41170 [BBW33194.1]
GT56
  STN0717ENT60_01840 (WecF) [BBW29261.1]
GT83
  STN0717ENT60_42070 (ArnT) [BBW33284.1]
GT119
  STN0717ENT60_07350 (FtsW) [BBW29812.1]
  STN0717ENT60_12320 [BBW30309.1]
GT120
  STN0717ENT60_01850 (WzyE) [BBW29262.1]
GT121
  STN0717ENT60_01520 [BBW29229.1]
GTnc
  STN0717ENT60_26120 [BBW31689.1]
  STN0717ENT60_28360 [BBW31913.1]
PL22
  STN0717ENT60_35120 [BBW32589.1]
CE4+GH153
  STN0717ENT60_36390 (PgaB) [BBW32716.1]
CE8
  STN0717ENT60_13280 [BBW30405.1]
CE9
  STN0717ENT60_12550 [BBW30332.1]
  STN0717ENT60_38850 [BBW32962.1]
CE11
  STN0717ENT60_07420 (LpxC) [BBW29819.1]
CEnc
  STN0717ENT60_17700 (ChbG) [BBW30847.1]
AA10+CBM73
  STN0717ENT60_05250 [BBW29602.1]
CBM34+GH13
  STN0717ENT60_09680 [BBW30045.1]
CBM48+GH13
  STN0717ENT60_22090 [BBW31286.1]
  STN0717ENT60_22070 [BBW31284.1]
  STN0717ENT60_41460 (GlgX) [BBW33223.1]
CBM50
  STN0717ENT60_34240 (NlpD) [BBW32501.1]
  STN0717ENT60_37160 [BBW32793.1]
  STN0717ENT60_25740 [BBW31651.1]
  STN0717ENT60_35410 [BBW32618.1]
CBMnc+GH13
  STN0717ENT60_41470 (GlgB) [BBW33224.1]